One subsystem of EMBL GEMs Hirschia maritima DSM 19733, a genome-scale metabolic model of Hirschia maritima DSM 19733: 5 reactions and 2 genes.
The model file names no subsystems; reactions are grouped by the subsystem or pathway that their identifiers have in BiGG, VMH, KEGG or MetaCyc, so a group may be only a fragment of its pathway.

reaction | equation | compartment | EC | gene rule | PMID
Acetyl CoA C acyltransferase  decanoyl CoA | Acetyl-CoA + Decanoyl CoA ⇌ 3-Oxododecanoyl-CoA + CoA | cytosol | 2.3.1.16 | - | -
Acetyl CoA C acyltransferase  dodecanoyl CoA | Acetyl-CoA + Dodecanoyl CoA n C120CoA ⇌ 3-Oxotetradecanoyl-CoA + CoA | cytosol | - | - | -
Acyl CoA dehydrogenase  2 methylbutnoyl CoA | O2 + 2 2-Methylbutanoyl-CoA → 2 H2O + 2 Trans-2-Methylbut-2-enoyl-CoA | cytosol | 1.3.99.2 | WP_033404793.1 | -
Acyl CoA dehydrogenase  decanoyl CoA | NAD+ + Decanoyl CoA ⇌ Trans-Dec-2-enoyl-CoA + H+ + NADH | cytosol | 1.1.1, 1.3.99.3 | WP_018996414.1 or WP_033404793.1 | -
Acyl CoA dehydrogenase  dodecanoyl CoA | NAD+ + Dodecanoyl CoA n C120CoA ⇌ H+ + NADH + Trans Dodec 2 enoyl CoA | cytosol | - | WP_018996414.1 or WP_033404793.1 | -

Genes: WP_033404793.1, WP_018996414.1

Subsystem: Lipids